Entner-Doudoroff pathway in Schleiferilactobacillus harbinensis NSMJ42

Genome GCF_008694105.1 (Bacilli); 1 of 1 orthologous groups present.

- Eda, 2-keto-3-deoxy-6-phosphogluconate aldolase (COG0800; EC 4.1.2.14): FMM01_RS09920 (WP_027828862.1, 214 aa)
